# Viral life cycle - HIV-1 - Pseudodesulfovibrio mercurii
KEGG pathway ddn03250
Organism: Pseudodesulfovibrio mercurii (Prokaryotes > Bacteria > Thermodesulfobacteriota > Pseudodesulfovibrio)
Derived from the reference map by orthology, which does not show that the pathway is active here.
Only part of this genome's gene assignments is listed here.
Class: Genetic Information Processing > Information processing in viruses

Genes:
  DND132_1913: peptidyl-prolyl cis-trans isomerase cyclophilin type [K03767; EC 5.2.1.8]
